# Cytoskeleton in muscle cells - Geospiza fortis (medium ground-finch)
KEGG pathway gfr04820
Organism: Geospiza fortis (medium ground-finch) (Eukaryotes > Animals > Birds > Passeriformes)
Projected from a reference pathway through KEGG orthologs, so not all of it need apply to this organism.
Class: Cellular Processes > Cell motility

Genes:
* COL1A2 (102033823): collagen type I alpha 2 chain [K06236]
* COL3A1 (102038309): collagen type III alpha 1 chain [K19720]
* 102035001: collagen alpha-1(XXVII) chain [K19721]
* COL5A2 (102038144): collagen type V alpha 2 chain [K19721]
* COL24A1 (102038400): collagen type XXIV alpha 1 chain [K19721]
* COL5A1 (102042461): collagen type V alpha 1 chain [K19721]
* COL11A1 (102042964): collagen type XI alpha 1 chain [K19721]
* COL27A1 (102043475): collagen type XXVII alpha 1 chain [K19721]
* COL9A3 (102032945): collagen type IX alpha 3 chain [K08131]
* COL9A2 (102036387): collagen type IX alpha 2 chain [K08131]
* COL9A1 (102037264): collagen type IX alpha 1 chain [K08131]
* DCN (102036134): decorin [K04660]
* COL6A1 (102031525): collagen type VI alpha 1 chain [K06238]
* COL6A2 (102031692): collagen type VI alpha 2 chain [K06238]
* COL6A3 (102037459): collagen type VI alpha 3 chain [K06238]
* COL6A6 (102038575): collagen type VI alpha 6 chain [K06238]
* THBS1 (102031762): thrombospondin 1 [K16857]
* COMP (102035426): cartilage oligomeric matrix protein [K04659]
* THBS3 (102041416): thrombospondin 3 [K04659]
* THBS2 (102042662): thrombospondin 2 [K04659]
* THBS4 (102043756): thrombospondin 4 [K04659]
* FBN1 (102037814): fibrillin 1 [K06825]
* FBN2 (102039104): fibrillin 2 [K23342]
* FBN3 (102040296): fibrillin 3 [K23342]
* COL4A1 (102034561): collagen type IV alpha 1 chain [K06237]
* COL4A6 (102041212): collagen type IV alpha 6 chain [K06237]
* COL4A5 (102041386): collagen type IV alpha 5 chain [K06237]
* COL4A2 (102044225): collagen type IV alpha 2 chain [K06237]
* COL4A4 (102044746): collagen type IV alpha 4 chain [K06237]
* COL4A3 (102044913): collagen type IV alpha 3 chain [K06237]
* FBLN1 (102036698): fibulin 1 [K17307]
* FBLN2 (102044319): fibulin 2 [K17307]
* HSPG2 (102033967): heparan sulfate proteoglycan 2 [K06255]
* NID2 (102031821): nidogen 2 [K06826]
* NID1 (102040152): nidogen 1 [K06826]
* FN1 (102039500): fibronectin 1 [K05717]
* SDC1 (102036081): syndecan 1 [K06257]
* SDC2 (102033212): syndecan 2 [K16336]
* SDC3 (102038465): syndecan 3 [K16337]
* SDC4 (102043527): syndecan 4 [K16338]
* DSC1 (102040762): desmocollin 1 [K07601]
* DSG2 (102041089): desmoglein 2 [K07597]
* PKP2 (102034840): plakophilin 2 [K12642]
* JUP (102033976): junction plakoglobin [K10056]
* DSP (102038842): desmoplakin [K10381]
* VIM (102032593): vimentin [K07606]
* DES (102038310): desmin [K07610]
* LAMA1 (102031966): laminin subunit alpha 1 [K05637]
* LAMA2 (102040597): laminin subunit alpha 2 [K05637]
* ITGA1 (102032334): integrin subunit alpha 1 [K06480]
* ITGA2 (102038455): integrin subunit alpha 2 [K06481]
* ITGA3 (102036678): integrin subunit alpha 3 [K06482]
* ITGA4 (102045380): integrin subunit alpha 4 [K06483]
* ITGA6 (102042715): integrin subunit alpha 6 [K06485]
* ITGA8 (102032097): integrin subunit alpha 8 [K06584]
* ITGA9 (102032026): integrin subunit alpha 9 [K06585]
* ITGA11 (102033726): integrin subunit alpha 11 [K06587]
* ITGAV (102036333): integrin subunit alpha V [K06487]
* ITGB1 (102039987): integrin subunit beta 1 [K05719]
* ITGB3 (102043377): integrin subunit beta 3 [K06493]
* ITGB4 (102031672): integrin subunit beta 4 [K06525]
* ITGB5 (102045444): integrin subunit beta 5 [K06588]
* ITGB6 (102038988): integrin subunit beta 6 [K06589]
* ITGB8 (102035625): integrin subunit beta 8 [K06591]
* TLN2 (102043698): talin 2 [K06271]
* TLN1 (102044485): talin 1 [K06271]
* VCL (102037591): vinculin [K05700]
* ACTN2 (102034733): actinin alpha 2 [K21073]
* ACTB (102041442): actin beta [K05692]
* 102043209: actin, cytoplasmic type 5 [K05692]
* DAG1 (102041911): dystroglycan 1 [K06265]
* SGCE (102033483): sarcoglycan epsilon [K27061]
* SGCB (102041031): sarcoglycan beta [K12566]
* SGCD (102035958): sarcoglycan delta [K12563]
* SGCG (102039804): sarcoglycan gamma [K12564]
* SGCZ (102031528): sarcoglycan zeta [K27062]
* SSPN (102039783): sarcospan [K22194]
* SNTA1 (102032355): syntrophin alpha 1 [K24063]
* SNTB1 (102035913): syntrophin beta 1 [K24064]
* SNTB2 (102040790): syntrophin beta 2 [K24064]
* DTNA (102043679): dystrobrevin alpha [K26998]
* FLNC (102039906): filamin-C [K27393]
* ATP1A1 (102036467): ATPase Na+/K+ transporting subunit alpha 1 [K01539; EC 7.2.2.13]
* ATP1B3 (102031729): ATPase Na+/K+ transporting subunit beta 3 [K01540]
* ATP1B1 (102031771): ATPase Na+/K+ transporting subunit beta 1 [K01540]
* ATP1B4 (102038722): ATPase Na+/K+ transporting family member beta 4 [K01540]
* ANK3 (102034634): ankyrin 3 [K09259]
* SPTAN1 (102032053): spectrin alpha, non-erythrocytic 1 [K06114]
* SPTBN4 (102034926): spectrin beta chain, non-erythrocytic 4 [K06115]
* SPTBN5 (102035961): spectrin beta, non-erythrocytic 5 [K06115]
* SPTBN1 (102040664): spectrin beta, non-erythrocytic 1 [K06115]
* CSRP1 (102035755): cysteine and glycine rich protein 1 [K09377]
* CSRP2 (102038550): cysteine and glycine rich protein 2 [K09377]
* CSRP3 (102044531): cysteine and glycine rich protein 3 [K09377]
* 102037017: myosin heavy chain, skeletal muscle, adult-like [K24220]
* MYH3 (102037859): myosin-3 [K24220]
* 102038030: myosin heavy chain, skeletal muscle, adult-like [K24220]
* MYH7B (102038190): myosin heavy chain 7B [K24220]
* 102038367: myosin-3-like [K24220]
* MYH13 (102039383): myosin-13 [K24220]
* MYH15 (102045082): myosin heavy chain 15 [K24220]
* 102040228: myosin-7 [K17751]
* 102041027: myosin-6-like [K17751]
* MYH11 (102037536): myosin heavy chain 11 [K10352]
* MYH10 (102040737): myosin heavy chain 10 [K10352]
* MYH9 (102044062): myosin heavy chain 9 [K10352]
* MYL1 (102043983): myosin light chain 1 [K05738]
* MYL3 (102037456): myosin light chain 3 [K12749]
* MYL4 (102031521): myosin light chain 4 [K12750]
* MYL2 (102032391): myosin light chain 2 [K10351]
* MYL9 (102045323): myosin light chain 9 [K12755]
* MYBPC1 (102033324): myosin binding protein C, slow type [K12557]
* MYBPC3 (102036581): myosin binding protein C, cardiac [K12568]
* MYBPH (102034590): myosin binding protein H [K24494]
* ACTA1 (102037155): actin, alpha 1, skeletal muscle [K10354]
* ACTC1 (102038037): actin, alpha, cardiac muscle 1 [K12314]
* TNNC1 (102032946): troponin C1, slow skeletal and cardiac type [K05865]
* TNNI1 (102044083): troponin I1, slow skeletal type [K10371]
* TNNC2 (102041565): troponin C2, fast skeletal type [K12042]
* TNNI2 (102033259): troponin I2, fast skeletal type [K12043]
* TNNT3 (102044757): troponin T3, fast skeletal type [K12046]
* TNNT2 (102043814): troponin T2, cardiac type [K12045]
* TPM1 (102043859): tropomyosin 1 (alpha) [K10373]
* TPM2 (102044317): tropomyosin 2 (beta) [K10374]
* TPM3 (102032139): tropomyosin 3 [K09290]
* TPM4 (102043502): tropomyosin 4 [K10375]
* TTN (102045044): titin [K12567; EC 2.7.11.1]
* MYOT (102041673): myotilin [K19875]
* SYNPO2 (102045527): synaptopodin 2 [K24066]
* NEB (102035995): nebulin [K18267]
* NEBL (102033929): nebulette [K25865]
* MYOZ2 (102031345): myozenin 2 [K26050]
* MYOZ3 (102032098): myozenin 3 [K26050]
* MYOZ1 (102035492): myozenin 1 [K26050]
* PDLIM3 (102034376): PDZ and LIM domain 3 [K23353]
* PDLIM1 (102036916): PDZ and LIM domain 1 [K23353]
* PDLIM4 (102037423): PDZ and LIM domain 4 [K23353]
* CAPZA2 (102035449): capping actin protein of muscle Z-line alpha subunit 2 [K10364]
* CAPZA1 (102039960): capping actin protein of muscle Z-line alpha subunit 1 [K10364]
* CAPZB (102037504): capping actin protein of muscle Z-line beta subunit [K10365]
* XIRP1 (102041007): xin actin binding repeat containing 1 [K27381]
* NRAP (102032649): nebulin related anchoring protein [K24421]
* MYPN (102036390): myopalladin [K22028]
* PDLIM7 (102031327): PDZ and LIM domain 7 [K19867]
* LDB3 (102032587): LIM domain binding 3 [K19867]
* PDLIM5 (102045008): PDZ and LIM domain 5 [K19867]
* 102038264: tropomodulin-4-like [K10370]
* TMOD2 (102040031): tropomodulin-2 [K10370]
* TMOD3 (102040312): tropomodulin-3 [K10370]
* TMOD1 (102040844): tropomodulin 1 [K10370]
* ZYX (102043871): zyxin [K06273]
* FHL1 (102035415): four and a half LIM domains 1 [K14365]
* FHL2 (102038829): four and a half LIM domains 2 [K14380]
* CUNH10orf71 (102035266): chromosome unknown open reading frame, human C10orf71 [K28413]
* LMOD2 (102037659): leiomodin 2 [K22030]
* LMOD3 (102041678): leiomodin 3 [K22030]
* LMOD1 (102042029): leiomodin 1 [K22030]
* ANKRD1 (102032366): ankyrin repeat domain 1 [K21433]
* ANKRD2 (102042004): ankyrin repeat domain 2 [K21434]
* FMNL3 (102032690): formin like 3 [K23957]
* FMNL2 (102035652): formin like 2 [K23957]
* FMNL1 (102042323): formin like 1 [K23957]
* 102038614: uncharacterized LOC102038614 [K23958]
* DAAM2 (102033477): dishevelled associated activator of morphogenesis 2 [K04512]
* DAAM1 (102042173): dishevelled associated activator of morphogenesis 1 [K04512]
* DIAPH2 (102039602): diaphanous related formin 2 [K05741]
* DIAPH3 (102042315): diaphanous related formin 3 [K05745]
* FMN2 (102039135): formin 2 [K02184]
* MYOM2 (102031626): myomesin 2 [K24495]
* MYOM1 (102036858): myomesin 1 [K24495]
* MYOM3 (102041306): myomesin 3 [K24495]
* ENO1 (102040287): enolase 1 [K01689; EC 4.2.1.11]
* ENO2 (102042398): enolase 2 [K01689; EC 4.2.1.11]
* ANK2 (102038981): ankyrin 2 [K09255]
* 102032754: creatine kinase M-type-like [K27382; EC 2.7.3.2]
* TRIM55 (102037269): tripartite motif containing 55 [K10654]
* TRIM63 (102039371): tripartite motif containing 63 [K10655; EC 2.3.2.27]
* AMPD2 (102038635): adenosine monophosphate deaminase 2 [K01490; EC 3.5.4.6]
* AMPD1 (102039789): adenosine monophosphate deaminase 1 [K01490; EC 3.5.4.6]
* AMPD3 (102045151): adenosine monophosphate deaminase 3 [K01490; EC 3.5.4.6]
* OBSCN (102044152): obscurin, cytoskeletal calmodulin and titin-interacting RhoGEF [K17531; EC 2.7.11.1]
* CAPN3 (102042342): calpain 3 [K08573; EC 3.4.22.54]
* SYNE3 (102042055): spectrin repeat containing nuclear envelope family member 3 [K21761]
* SYNE1 (102038219): spectrin repeat containing nuclear envelope protein 1 [K19326]
* SYNE2 (102040306): spectrin repeat containing nuclear envelope protein 2 [K19346]
* SUN1 (102031545): Sad1 and UNC84 domain containing 1 [K19347]
* SUN2 (102036303): Sad1 and UNC84 domain containing 2 [K19347]
* TMEM43 (102042182): transmembrane protein 43 [K27488]
* LBR (102041926): lamin B receptor [K19532; EC 1.3.1.70]
* LMNA (102031639): lamin A/C [K12641]
* LMNB1 (102032641): lamin B1 [K07611]
* LMNB2 (102035024): lamin B2 [K07611]
* 102038488: lamin-L(III)-like [K07611]
